IL4 signaling
Organism: Equus caballus. WikiPathways WP395.
This pathway was inferred from Homo sapiens pathway WP395.gpml (WP395_r142350) with a 95.0% conversion rate.
Classified as: interleukin-4 signaling pathway; Interleukin mediated signaling pathway

IL-4 is a glycoprotein which is composed of 129 amino acids and has a molecular weight of 20kDa. IL-4 and IL-13 are produced by CD4+ cells and exhibit significant functional overlap. Both these cytokines play a critical role in the promotion of allergic responses. IL-4 is primarily involved in promoting the differentiation and proliferation of T helper 2 (TH2) cells and the synthesis of immunoglobulin E (IgE). Apart from its role in allergic responses including asthma, IL-4 was also found to regulate retinal progenitor proliferation, rod photoreceptor differentiation, cholinergic and GABAergic amacrine differentiation and neuroprotection and survival. IL-4 was also found to have regulatory effects in a number of neurological diseases including Alzheimer's disease, Multiple sclerosis, Experimental autoimmune encephelitis. It was also found to relieve inflammatory and neuropathic pain. IL-4 is capable of exerting its biological activities through interaction with two cell surface receptor complexes - Type I IL4 receptor and Type II IL4 Receptor. Both these receptor complexes comprise of a common IL4Rα (CD124) subunit, which is also the functional receptor chain. Type I IL-4 receptor is formed by the interaction of IL4Rα subunit with IL-2γc (CD132). Type II IL-4 receptor is formed by the interaction of IL-4Rα subunit with IL-13Rα. Interaction of IL-4 with its receptor results in receptor dimerization and activation. The Type I receptors activates JAK1 and 3, which are associated with the receptor subunits. The activated JAK phosphorylates tyrosine residues the cytoplasmic tails of the receptor which then serves as docking sites for a number of adaptor or signaling molecules including STAT6. Activated STAT6 dimerizes, translocated to the nucleus and transcriptionally actives genes responsive to IL-4. Many of the key functions of IL4 allergic disorders, including TH2 cell differentiation, airway hyper responsiveness, mucus cell metaplasia and IgE synthesis are dependent on STAT6 activation. Other phosphorylated tyrosine residue bind to proteins with phospho-tyrosine binding (PTB) motifs including IRS proteins. This results in the phosphorylation of the IRS proteins, which can then potentially activate the PI3K/AKT cascade by binding to the p85 subunit of PI3K or the Ras/Raf/MEK/ERK cascade. The PI3K/AKT pathway is thought to mediate the growth and survival signals in multiple IL-4 responsive cell types including T- and B- lymphocytes and natural killer cells.


Please access this pathway at NetSlim database.

If you use this pathway, please cite the following paper:
Kandasamy, K., Mohan, S. S., Raju, R., Keerthikumar, S., Kumar, G. S. S., Venugopal, A. K., Telikicherla, D., Navarro, J. D., Mathivanan, S., Pecquet, C., Gollapudi, S. K., Tattikota, S. G., Mohan, S., Padhukasahasram, H., Subbannayya, Y., Goel, R., Jacob, H. K. C., Zhong, J., Sekhar, R., Nanjappa, V., Balakrishnan, L., Subbaiah, R., Ramachandra, Y. L., Rahiman, B. A., Prasad, T. S. K., Lin, J., Houtman, J. C. D., Desiderio, S., Renauld, J., Constantinescu, S. N., Ohara, O., Hirano, T., Kubo, M., Singh, S., Khatri, P., Draghici, S., Bader, G. D., Sander, C., Leonard, W. J. and Pandey, A. (2010). NetPath: A public resource of curated signal transduction pathways.  Genome Biology . 11:R3.

Steps of the pathway (the order is not curated; it follows the arrows of the diagram):
1. IL2RG leads to JAK3 {p} + CEBPA + CY + NU (IL-4 induces interaction of the common gamma chain with JAK3.)
2. JAK3 {p} leads to FES
3. JAK3 {p} leads to INPP5D
4. JAK3 {p} leads to (IRS1 {P}, IRS2 {P}) (JAK3 associates with IRS1 in T cells and suggest that JAK/IRS association may be important for IRS-1 and IRS-2 tyrosine phosphorylation, which plays an important role in T lymphocyte activation.)
5. FES leads to (IRS1 {P}, IRS2 {P})
6. FES leads to PIK3R1
7. (IRS1 {P}, IRS2 {P}) leads to PTPN11 (IL-4 induces association of Shp2 with IRS2 in TS1/IRS-1 cells)
8. (IRS1 {P}, IRS2 {P}) leads to GRB2 + PIK3R1
9. PTPN11 leads to PIK3R1 + GRB2
10. PTPN11 leads to GAB2 (GAB2 interacts with SHP2 upon stimulation of BaF3 cells with IL-4.)
11. GAB2 leads to PIK3R2 (IL-4 induces tyrosine phosphorylation of GAB2 and its subsequent interaction with p85 in BaF3 cells.)
12. SOCS5 inhibits JAK1
13. JAK1 leads to IL4R {P} (IL-4 induces phosphorylation of JAK1 and subsequent association of JAK1 with IL-4 Receptor alpha chain.)
14. JAK1 leads to FES (IL-4 induces interaction of Fes with JAK1 and subsequent phosphorylation of Fes in M12 cells.)
15. JAK1 leads to INPP5D
16. JAK1 leads to STAT6 {p}
17. JAK1 leads to (IRS1 {P}, IRS2 {P})
18. STAT6 {p} leads to STAT6 {P} (IL-4 stimulation led to STAT6 phosphorylation on Ser and Tyr 641 and subsequent dimerization of STAT6 in 293T cells.)
19. STAT6 {P} leads to STAT6 {P} (dashed line)
20. JAK1 leads to JAK1 (IL-4 stimulation leads to interaction of PRKCZ with JAK1 that subsequently leads to phosphorylation of JAK1 in primary embryo fibroblasts and 293 cells.)
21. TYK2 {P} leads to (IRS1 {P}, IRS2 {P}) (dashed line)
22. vesicle -- Ligand
23. SOCS1 inhibits JAK1 (IL-4 induces physical association of SOCS1 with JAK1 and subsequent inhibition of JAK1 by SOCS1 in 293T cells.)
24. DOK2 {p} leads to DOK2
25. DOK2 leads to GRB2 (dashed line)
26. SOCS3 inhibits JAK1 (IL-4 stimulation Jak1 is a target of inhibition by both SOCS-1 and SOCS-3 in 293T cells.)
27. PTPN6 leads to PIK3R1 (IL-4 stimulation leads to interaction of SHP-1 with p85 alpha subunit of PI3-kinase and subsequent dephosphorylation of p85 alpha by SHP-1 in a B cell line.)
28. STAT3 {P} leads to STAT3 {P} (dashed line; IL-4 induces the Jak3-mediated phosphorylation and nuclear migration of STAT1, STAT3, and STAT5 in Spleen CD8+ T cells.)
29. STAT1 {P} leads to STAT1 {P} (dashed line; IL-4 induces the Jak3-mediated phosphorylation and nuclear migration of STAT1, STAT3, and STAT5 in Spleen CD8+ T cells.)
30. SHC1 {P} leads to GRB2
31. STAT5B {P} leads to STAT5A {P} (dashed line; IL-4 induces the Jak3-mediated phosphorylation and nuclear migration of STAT1, STAT3, and STAT5 in Spleen CD8+ T cells.)
32. SOS1 leads to MAPK1 {P} (dashed line)
33. CBL {P} leads to PIK3R2 (IL-4 induces interaction of p85 subunit of PI3-kinase with Cbl in BaF3 cells.)
34. STAT6 {P} leads to STAT6 {P} (dashed line; JAK1 phosphorylates STAT6 at tyrosine 641 under IL-4 stimulation and induces the translocation from cytoplasm to nucleus in Daudi cells and lung tumor myo fibroblasts respectively. It is PKC-zeta dependant translocation.)
35. STAT6 {P} leads to FOS (IL-4 induces tyrosine phosphorylation of STAT6 and subsequent binding to p65 subunit of NFkB in B cells.)
36. PIK3CD leads to CHUK {P} (dashed line)
37. IKBKB {P} leads to NFKBIA {P}
38. IKBKB {P} leads to NFKB1 {P} (dashed line)
39. NFKB1 {P} leads to NFKB1 (dashed line; IL-4 stimulation leads to activation of NFkB1 and subsequent translocation to the nucleus in LNCaP.)
40. PIK3CA leads to AKT1 {P} (dashed line)
41. AKT1 {P} leads to RPS6KB1 {p} (dashed line)
42. AKT1 {P} leads to BAD {P} (dashed line)
43. MAPK3 {P} leads to MAPK1 {p} (dashed line)
44. MAPK11 {p} leads to ATF2 (IL-4 induces the activation of p38 MAPK beta and subsequent phosphorylation of ATF-2 in mouse B cells.)
45. MAPK14 {p} leads to ELK1 (IL-4 induces activation of Elk1 by p38 MAPK alpha in mouse splenic B cells.)
46. MAPK14 {p} leads to ATF2
47. MAPK3 {p} leads to ELK1
48. MAPK3 {p} -> FOS RNA (transcription/translation)
49. STAT6 {P} leads to FLNA + CEBPB
50. gene expression -> BIRC5 RNA (transcription/translation) (this step -> GATA3 RNA (transcription/translation); this step -> HRH1 RNA (transcription/translation))

Also drawn, without a connecting line: (IRS1 {P}, IRS2 {P}); STAT5B {P}

Gene products (54): MAPK3, BIRC5, STAT1, HRH1, NFIL3, PTPN11, STAT6, CEBPB, RELA, TYK2, FOS, GATA3, MAPK11, FLNA, FES, JAK2, SHC1, NFKB1, SOCS5, RPS6KB1, EP300, CEBPA, CBL, PTPN6, ATF2, INPP5D, IRS1, IRS2, PIK3R2, BAD, SOCS1, GAB2, MAPK14, ELK1, IL4, JAK1, STAT5B, IL2RG, AKT1, SOS1, IL4R, STAT3, MAPK1, PIK3CA, GRB2, PIK3CD, JAK3, DOK2, STAT5A, PIK3R1, NFKBIA, IKBKB, CHUK, SOCS3

Diagram labels: LEGEND; mRNA; Protein; Enzyme complex; Protein-protein interaction; Protein - protein dissociation; Leads to through unknown mechanism; Positive regulation of gene expression; Negative regulation of gene expression; Auto catalysis; Acetylation; Deacetylation; Phosphorylation; Dephosphorylation; Sumoylation; Desumoylation; Ubiquitination; Deubiquitination; Methylation; Demethylation; Palmitoylation; Proteolytic cleavage; Inhibition; Transport; Induced catalysis; Translocation; Plasma membrane; Cytoplasm; Extracellular; Endosome; Endoplasmic reticulum; Golgi apparatus; Mitochondrion; Nucleus
Notes on components:
- IL2RG: IL-4 induces the formation of a complex consisting of IL-4 receptor alpha and common gamma chain.
- PIK3CD: IL-4 induces the interaction of PIK3CD,PIK3CA with PIK3R1,PIK3R2 in human neutrophils.
- DOK2: IL-4 stimulation leads to tyrosine phosphorylation of DOK2 and subsequent interaction of DOK2 with N-terminal SH2 domain of RASA1 in 32D cells.
References:
- Kandasamy K et al. (2010) NetPath: a public resource of curated signal transduction pathways. Genome Biol. PMID 20067622